# RNA biosynthesis > RNA polymerase I-dependent transcription > TFIf basal transcription factor heterodimer > small subunit

Organism: Tarenaya hassleriana
Source: MapMan bin assignment (PLAZA 5.0)

Genes assigned to this bin (1):
- THA.LOC104799437

Identifier: 15.2.5.1
Parent bin: RNA biosynthesis > RNA polymerase I-dependent transcription > TFIf basal transcription factor heterodimer
